L-phenylalanine biosynthesis in Spirosoma aureum

Class: Amino-acid biosynthesis. Proteins placed by automatic annotation (unreviewed entries).

Sub-pathway: phenylpyruvate from prephenate
Step 1 of 1: prephenate dehydratase (EC 4.2.1.51); chorismate mutase (EC 5.4.99.5). Genes: pheA (G8759_10345, A0A6G9AKZ5)
  prephenate + H(+) = 3-phenylpyruvate + CO2 + H2O [RHEA:21648]
  chorismate = prephenate [RHEA:13897]
